Prephenate biosynthesis in Pseudomonas poae

Class: Metabolic intermediate biosynthesis. Proteins placed by automatic annotation (unreviewed entries).

Sub-pathway: prephenate from chorismate
Step 1 of 1: chorismate mutase (EC 5.4.99.5); prephenate dehydratase (EC 4.2.1.51). Genes: CQZ99_10735 (A0A2S9ETM3)
  chorismate = prephenate [RHEA:13897]
  prephenate + H(+) = 3-phenylpyruvate + CO2 + H2O [RHEA:21648]
